AMP biosynthesis via salvage pathway in Hallerella succinigenes

Class: Purine metabolism. Proteins placed by automatic annotation (unreviewed entries).

Sub-pathway: AMP from ADP
Step 1 of 1: adenylate kinase (EC 2.7.4.3). Genes: adk (BGX16_1576, A0A2M9A7B2)
  AMP + ATP = 2 ADP [RHEA:12973]
